Organism: Falco tinnunculus. Proteins placed by automatic annotation (unreviewed entries).

Sub-pathway: L-methionine from L-homocysteine (MetH route)
Step 1 of 1: methionine synthase (EC 2.1.1.13). Genes: ENSFTIG00000010180.1 (A0A8C4UT34)
  (6S)-5-methyl-5,6,7,8-tetrahydrofolate + L-homocysteine = (6S)-5,6,7,8-tetrahydrofolate + L-methionine [RHEA:11172]

Pathway: L-methionine biosynthesis via de novo pathway (amino-acid biosynthesis) in Falco tinnunculus.
